One subsystem of Path2Models BMID000000141818, a genome-scale metabolic model of Acinetobacter sp. (strain JCM 1667 / KCTC 23045 / DR1): 25 reactions and 15 genes.
The model assigns no subsystems; reactions are grouped by the KEGG pathway of their KEGG reaction, so a group may be only a fragment of its pathway. Arrows are two-way because the pipeline did not curate directions.

1. 5,10-Methylenetetrahydrofolate:dUMP C-methyltransferase, EC 2.1.1.45
   (6R)-5,10-methylenetetrahydrofolate + dUMP <-> dTMP + dihydrofolate(2-)  (intracellular)
   Genes: thyA [AOLE_17135]

2. 5,6,7,8-tetrahydrofolate:NAD+ oxidoreductase, EC 1.5.1.3
   H(+) + NADH(2-) + dihydrofolate(2-) <-> (6S)-5,6,7,8-tetrahydrofolate + NAD(+)  (intracellular)
   Genes: AOLE_RS17155 [AOLE_17140]

3. dihydrofolate:NAD+ oxidoreductase, EC 1.5.1.3
   H(+) + NADH(2-) + folate <-> dihydrofolate(2-) + NAD(+)  (intracellular)
   Genes: AOLE_RS17155 [AOLE_17140]

4. 5,6,7,8-tetrahydrofolate:NADP+ oxidoreductase, EC 1.5.1.3
   H(+) + dihydrofolate(2-) + NADPH <-> NADP(+) + (6S)-5,6,7,8-tetrahydrofolate  (intracellular)
   Genes: AOLE_RS17155 [AOLE_17140]

5. dihydrofolate:NADP+ oxidoreductase, EC 1.5.1.3
   H(+) + NADPH + folate <-> dihydrofolate(2-) + NADP(+)  (intracellular)
   Genes: AOLE_RS17155 [AOLE_17140]

6. 5-methyltetrahydrofolate:NADP+ oxidoreductase, EC 1.5.1.20, 1.7.99.5
   H(+) + (6R)-5,10-methylenetetrahydrofolate + NADPH <-> 5-methyltetrahydrofolate(2-) + NADP(+)  (intracellular)
   Genes: metF [AOLE_05340] or AOLE_RS09335 [AOLE_09250]

7. 5-Methyltetrahydrofolate:L-homocysteine S-methyltransferase, EC 2.1.1.13, 2.1.1.14
   L-methionine zwitterion + (6S)-5,6,7,8-tetrahydrofolate <-> homocysteine zwitterion + 5-methyltetrahydrofolate(2-)  (intracellular)
   Genes: metH [AOLE_14480] or AOLE_RS16050 [AOLE_16070]

8. 5-methyltetrahydrofolate:NAD+ oxidoreductase, EC 1.5.1.20
   H(+) + NADH(2-) + (6R)-5,10-methylenetetrahydrofolate <-> 5-methyltetrahydrofolate(2-) + NAD(+)  (intracellular)
   Genes: metF [AOLE_05340] or AOLE_RS09335 [AOLE_09250]

9. 5-methyltetrahydrofolate:ferredoxin oxidoreductase, EC 1.5.7.1
   2 H(+) + 2 reduced ferredoxin + (6R)-5,10-methylenetetrahydrofolate <-> 2 oxidized ferredoxin + 5-methyltetrahydrofolate(2-)  (intracellular)
   Genes: metF [AOLE_05340] or AOLE_RS09335 [AOLE_09250]

10. 5,6,7,8-tetrahydrofolate:NAD+ oxidoreductase, EC 1.5.1.3
   2 H(+) + 2 NADH(2-) + folate <-> (6S)-5,6,7,8-tetrahydrofolate + 2 NAD(+)  (intracellular)
   Genes: AOLE_RS17155 [AOLE_17140]

11. 5,10-methylenetetrahydrofolate:NAD+ oxidoreductase, EC 1.5.1.15, 1.5.1.5
   (6R)-5,10-methylenetetrahydrofolate + NAD(+) <-> NADH(2-) + (6R)-5,10-methenyltetrahydrofolate  (intracellular)
   Genes: folD [AOLE_03860]

12. R04326, EC 2.1.2.2
   H2O + N(1)-(5-phospho-D-ribosyl)glycinamide(1-) + (6R)-5,10-methenyltetrahydrofolate <-> 2 H(+) + N(2)-formyl-N(1)-(5-phospho-D-ribosyl)glycinamide(2-) + (6S)-5,6,7,8-tetrahydrofolate  (intracellular)
   Genes: purN [AOLE_04290] or purT [AOLE_11310]

13. 10-Formyltetrahydrofolate:5'-phosphoribosylglycinamide formyltransferase, EC 2.1.2.2
   H(+) + N(2)-formyl-N(1)-(5-phospho-D-ribosyl)glycinamide(2-) + (6S)-5,6,7,8-tetrahydrofolate <-> 10-formyltetrahydrofolate(2-) + N(1)-(5-phospho-D-ribosyl)glycinamide(1-)  (intracellular)
   Genes: purN [AOLE_04290] or purT [AOLE_11310] or purH [AOLE_06220]

14. 10-Formyltetrahydrofolate:5'-phosphoribosyl-5-amino-4-imidazolecarboxamide formyltransferase, EC 2.1.2.3
   10-formyltetrahydrofolate(2-) + 5-amino-1-(5-phospho-D-ribosyl)imidazole-4-carboxamide(2-) <-> 5-formamido-1-(5-phospho-D-ribosyl)imidazole-4-carboxamide(2-) + (6S)-5,6,7,8-tetrahydrofolate  (intracellular)
   Genes: purH [AOLE_06220] or purN [AOLE_04290] or purT [AOLE_11310]

15. 5,10-Methylenetetrahydrofolate:glycine hydroxymethyltransferase, EC 2.1.2.1
   (6R)-5,10-methylenetetrahydrofolate + H2O + glycine <-> L-serine + (6S)-5,6,7,8-tetrahydrofolate  (intracellular)
   Genes: glyA [AOLE_05490]

16. 10-Formyltetrahydrofolate amidohydrolase, EC 3.5.1.10
   H2O + 10-formyltetrahydrofolate(2-) <-> H(+) + formate + (6S)-5,6,7,8-tetrahydrofolate  (intracellular)
   Genes: purU [AOLE_17170]

17. Formate:tetrahydrofolate ligase (ADP-forming), EC 3.5.4.9, 6.3.4.3
   ATP + formate + (6S)-5,6,7,8-tetrahydrofolate <-> 10-formyltetrahydrofolate(2-) + ADP + phosphate  (intracellular)
   Genes: purN [AOLE_04290] or purH [AOLE_06220] or purT [AOLE_11310]

18. 5,10-Methenyltetrahydrofolate 5-hydrolase (decyclizing), EC 3.5.4.9, 6.3.4.3
   H2O + (6R)-5,10-methenyltetrahydrofolate <-> H(+) + 10-formyltetrahydrofolate(2-)  (intracellular)
   Genes: folD [AOLE_03860]

19. 10-Formyltetrahydrofolate:L-methionyl-tRNA N-formyltransferase, EC 2.1.2.9
   (6S)-5,6,7,8-tetrahydrofolate + N-formylmethionyl-tRNA(fMet) <-> 10-formyltetrahydrofolate(2-) + Met-tRNA(Met)  (intracellular)
   Genes: fmt [AOLE_00100]

20. 5,6,7,8-tetrahydrofolate:NADP+ oxidoreductase, EC 1.5.1.3
   2 H(+) + 2 NADPH + folate <-> 2 NADP(+) + (6S)-5,6,7,8-tetrahydrofolate  (intracellular)
   Genes: AOLE_RS17155 [AOLE_17140]

21. 5,10-methylenetetrahydrofolate:NADP+ oxidoreductase, EC 1.5.1.5
   (6R)-5,10-methylenetetrahydrofolate + NADP(+) <-> (6R)-5,10-methenyltetrahydrofolate + NADPH  (intracellular)
   Genes: folD [AOLE_03860]

22. 5-Formyltetrahydrofolate cyclo-ligase (ADP-forming), EC 6.3.3.2
   H(+) + ATP + 5-Formyltetrahydrofolate <-> H(+) + (6R)-5,10-methenyltetrahydrofolate + ADP + phosphate  (intracellular)
   Genes: AOLE_RS14170 [AOLE_14180]

23. 5-Formiminotetrahydrofolate:L-glutamate N-formiminotransferase, EC 2.1.2.5, 4.3.1.4
   L-glutamate + 5-formimidoyltetrahydrofolate(2-) <-> N-formimidoyl-L-glutamate(1-) + (6S)-5,6,7,8-tetrahydrofolate  (intracellular)
   Genes: hutG [AOLE_00375]

24. 5,10-Methylenetetrahydrofolate:D-alanine 2-hydroxymethyltransferase, EC 2.1.2.7
   D-alanine zwitterion + (6R)-5,10-methylenetetrahydrofolate + H2O <-> 2-methylserine zwitterion + (6S)-5,6,7,8-tetrahydrofolate  (intracellular)
   Genes: glyA [AOLE_05490]

25. S-aminomethyldihydrolipoylprotein:(6S)-tetrahydrofolate aminomethyltransferase (ammonia-forming), EC 2.1.2.10
   NH4(+) + dihydrolipoylprotein + (6R)-5,10-methylenetetrahydrofolate <-> (6S)-5,6,7,8-tetrahydrofolate + S(8)-aminomethyldihydrolipoylprotein  (intracellular)
   Genes: glyA [AOLE_05490]

Subsystem: One carbon pool by folate